Ribosome 30S subunit in Caproicibacterium amylolyticum LBM18003

Genome GCF_014467055.1 (Clostridia); 21 of 21 orthologous groups present.

- RpsA, Ribosomal protein S1 (COG0539): H6X83_RS07325 (WP_212505856.1, 657 aa), H6X83_RS07680 (WP_212505919.1, 310 aa)
- RpsB, Ribosomal protein S2 (COG0052): H6X83_RS03320 (WP_212507754.1, 243 aa)
- RpsC, Ribosomal protein S3 (COG0092): H6X83_RS01255 (WP_212507385.1, 234 aa)
- RpsD, Ribosomal protein S4 or related protein (COG0522): H6X83_RS01365 (WP_212507406.1, 197 aa)
- RpsE, Ribosomal protein S5 (COG0098): H6X83_RS01310 (WP_212507396.1, 168 aa)
- RpsF, Ribosomal protein S6 (COG0360): H6X83_RS06265 (WP_212508268.1, 98 aa)
- RpsG, Ribosomal protein S7 (COG0049): H6X83_RS08090 (WP_212505992.1, 156 aa)
- RpsH, Ribosomal protein S8 (COG0096): H6X83_RS01295 (WP_212507393.1, 132 aa)
- RpsI, Ribosomal protein S9 (COG0103): H6X83_RS14325 (WP_212507130.1, 133 aa)
- RpsJ, Ribosomal protein S10 (COG0051): H6X83_RS01220 (WP_086036534.1, 103 aa)
- RpsK, Ribosomal protein S11 (COG0100): H6X83_RS01360 (WP_212507405.1, 136 aa)
- RpsL, Ribosomal protein S12 (COG0048): H6X83_RS08095 (WP_212505993.1, 142 aa)
- RpsM, Ribosomal protein S13 (COG0099): H6X83_RS01355 (WP_212507404.1, 122 aa)
- RpsN, Ribosomal protein S14 (COG0199): H6X83_RS01290 (WP_212507392.1, 61 aa)
- RpsO, Ribosomal protein S15P/S13E (COG0184): H6X83_RS14245 (WP_212507115.1, 87 aa)
- RpsP, Ribosomal protein S16 (COG0228): H6X83_RS08295 (WP_212506030.1, 80 aa)
- RpsQ, Ribosomal protein S17 (COG0186): H6X83_RS01270 (WP_212507388.1, 86 aa)
- RpsR, Ribosomal protein S18 (COG0238): H6X83_RS06255 (WP_212508266.1, 88 aa)
- RpsS, Ribosomal protein S19 (COG0185): H6X83_RS01245 (WP_212507383.1, 93 aa)
- RpsT, Ribosomal protein S20 (COG0268): H6X83_RS13845 (WP_212507036.1, 86 aa)
- RpsU, Ribosomal protein S21 (COG0828): H6X83_RS05420 (WP_212508124.1, 58 aa)
